Gluconeogenesis in Rhodocyclus tenuis

Class: Carbohydrate biosynthesis. Proteins placed by automatic annotation (unreviewed entries).

Member: phosphoenolpyruvate carboxykinase (GTP) (EC 4.1.1.32). Genes: pckG (GGD90_001831, A0A840G984)
  oxaloacetate + GTP = phosphoenolpyruvate + GDP + CO2 [RHEA:10388]
Member: pyruvate, water dikinase (EC 2.7.9.2). Genes: GGD90_001447 (A0A840G6P1)
  pyruvate + ATP + H2O = phosphoenolpyruvate + AMP + phosphate + 2 H(+) [RHEA:11364]
Member: glucose-6-phosphate isomerase (EC 5.3.1.9). Genes: pgi (GGD90_001746, A0A840G666)
  alpha-D-glucose 6-phosphate = beta-D-fructose 6-phosphate [RHEA:11816]
Member: triose-phosphate isomerase (EC 5.3.1.1). Genes: tpiA (GGD90_002558, A0A840G192)
  D-glyceraldehyde 3-phosphate = dihydroxyacetone phosphate [RHEA:18585]
